Organism: Triticum turgidum
Source: MapMan bin assignment (PLAZA 5.0)

Genes assigned to this bin (2):
- TRITD3Av1G230400
- TRITD3Bv1G215930

MapMan bin: RNA processing > RNA modification > N6-threonylcarbamoylation > KEOPS/EKC threonylcarbamoyl-AMP synthase complex > component BUD32
Identifier: 16.5.2.2.2
Parent bin: RNA processing > RNA modification > N6-threonylcarbamoylation > KEOPS/EKC threonylcarbamoyl-AMP synthase complex
